Flagellar assembly - Lactobacillus panisapium
KEGG pathway lpai02040
Organism: Lactobacillus panisapium (Prokaryotes > Bacteria > Bacilli > Lactobacillus)
Derived from the reference map by orthology, which does not show that the pathway is active here.
Class: Cellular Processes > Cell motility

[Genes]
rpoD (GYM71_05205): RNA polymerase sigma factor RpoD [K03086]
rpoN (GYM71_01740): RNA polymerase factor sigma-54 [K03092]
